Organism: Monascus purpureus. Proteins placed by automatic annotation (unreviewed entries).

Other members. Genes: ERG1_1 (MPDQ_001197, A0A507R5X7)

Pathway: ergosterol biosynthesis (steroid metabolism) in Monascus purpureus.
